AGORA2 Streptococcus mutans ERR2221288: Tyrosine metabolism
Organism: Streptococcus mutans ERR2221288
3 reactions and 6 genes.

- NAD+ + Prephenate => 3-(4-hydroxyphenyl)pyruvate + CO2 + NADH in the cytosol. prephenate dehydrogenase (EC 1.3.1.12), encoded by ERR2221288.contigs.RAST.CDS.1942.
- 2-Oxoglutarate + L-tyrosine <=> 3-(4-hydroxyphenyl)pyruvate + L-glutamate in the cytosol. Tyrosine Transaminase (EC 2.6.1.1, 2.6.1.5, 2.6.1.57, 2.6.1.9), encoded by (ERR2221288.contigs.RAST.CDS.318 or ERR2221288.contigs.RAST.CDS.1974 or ERR2221288.contigs.RAST.CDS.1816) or ERR2221288.contigs.RAST.CDS.663 or (ERR2221288.contigs.RAST.CDS.155 and unknown gene).
- NADP+ + Prephenate => 3-(4-hydroxyphenyl)pyruvate + CO2 + NADPH in the cytosol. PrephenateNADP+ oxidoreductase(decarboxylating) (EC 1.3.1.13), encoded by ERR2221288.contigs.RAST.CDS.1942.